Glycerophospholipid metabolism in Dyella solisilvae

Class: Membrane lipid metabolism. Proteins placed by automatic annotation (unreviewed entries).

Member: glycerol-3-phosphate dehydrogenase [NAD(P)(+)] (EC 1.1.1.94); glycerol-3-phosphate dehydrogenase (NAD(+)) (EC 1.1.1.8). Genes: gpsA (DVT68_09915, A0A370K856)
  sn-glycerol 3-phosphate + NAD(+) = dihydroxyacetone phosphate + NADH + H(+) [RHEA:11092]
  sn-glycerol 3-phosphate + NADP(+) = dihydroxyacetone phosphate + NADPH + H(+) [RHEA:11096]
